Biotin biosynthesis in Marinobacter litoralis

Class: Cofactor biosynthesis. Proteins placed by automatic annotation (unreviewed entries).

Sub-pathway: 7,8-diaminononanoate from 8-amino-7-oxononanoate (SAM route)
Step 1 of 1: adenosylmethionine--8-amino-7-oxononanoate transaminase (EC 2.6.1.62). Genes: bioA (DOQ08_01606, A0A3M2RG57)
  (8S)-8-amino-7-oxononanoate + S-adenosyl-L-methionine = S-adenosyl-4-methylsulfanyl-2-oxobutanoate + (7R,8S)-7,8-diammoniononanoate [RHEA:16861]

Sub-pathway: biotin from 7,8-diaminononanoate
Step 1 of 2: dethiobiotin synthase (EC 6.3.3.3). Genes: bioD1 (DOQ08_01352, A0A3M2RFG9)
  (7R,8S)-7,8-diammoniononanoate + CO2 + ATP = (4R,5S)-dethiobiotin + ADP + phosphate + 3 H(+) [RHEA:15805]
Step 2 of 2: biotin synthase (EC 2.8.1.6). Genes: bioB (DOQ08_01355, A0A3M2RGF0)
  (4R,5S)-dethiobiotin + (sulfur carrier)-SH + 2 reduced [2Fe-2S]-[ferredoxin] + 2 S-adenosyl-L-methionine = (sulfur carrier)-H + biotin + 2 5'-deoxyadenosine + 2 L-methionine + 2 oxidized [2Fe-2S]-[ferredoxin] [RHEA:22060]

Not placed at a step:
Member: malonyl-[acyl-carrier protein] O-methyltransferase (EC 2.1.1.197). Genes: bioC (DOQ08_01353, A0A3M2RFG1)
  malonyl-[ACP] + S-adenosyl-L-methionine = malonyl-[ACP] methyl ester + S-adenosyl-L-homocysteine [RHEA:17105]
Member: 8-amino-7-oxononanoate synthase (EC 2.3.1.47). Genes: bioF (DOQ08_01354, A0A3M2RFV5)
  6-carboxyhexanoyl-[ACP] + L-alanine + H(+) = (8S)-8-amino-7-oxononanoate + holo-[ACP] + CO2 [RHEA:42288]
